Clusters of the STRING functional association network
Organism: Azospirillum brasilense
Each line gives the genes, then the name.

AIB11427.1, AIB11803.1, AIB11804.1, AIB12154.1, AIB12615.1, AIB12616.1, AIB12617.1, AIB12945.1, AIB12946.1, AIB13002.1, AIB13003.1, AIB13012.1, AIB13013.1, AIB13035.1, AIB13036.1, AIB13037.1, AIB13038.1, cat -> Mostly uncharacterized, incl. Helix-turn-helix XRE-family like proteins, and SEC-C motif
AIB11803.1, AIB11804.1, AIB13002.1, AIB13003.1, AIB13012.1, AIB13013.1 -> Mixed, incl. Helix-turn-helix XRE-family like proteins, and Sporulation
AIB13035.1, AIB13036.1, AIB13037.1, AIB13038.1, cat -> Mixed, incl. SEC-C motif, and Putative zinc- or iron-chelating domain
tam, AIB10815.1, AIB10817.1, AIB12611.1, AIB12612.1, AIB12613.1, AIB12614.1 -> Mixed, incl. Exodeoxyribonuclease V complex, and Methyltransferase small domain
AIB10490.1, AIB10610.1, AIB10684.1, gpmI, AIB10942.1, AIB11011.1, AIB11090.1, AIB11153.1, AIB11155.1, alaS, AIB11234.1, AIB11238.1, AIB11247.1, AIB11281.1, AIB11434.1, AIB11526.1, AIB11536.1, AIB11664.1, AIB11685.1, AIB11762.1, AIB12049.1, degP2, AIB12151.1, AIB12170.1, AIB12206.1, AIB12359.1, AIB12382.1, AIB12503.1, hisS, AIB12526.1, AIB12565.1, AIB12838.1, AIB12932.1, AIB13185.1 -> Mixed, incl. Tetratricopeptide repeats, and Domain present in PSD-95, Dlg, and ZO-1/2.
AIB11778.1, AIB11779.1, AIB11780.1, AIB11781.1, AIB11782.1, AIB11783.1, AIB11784.1, AIB11785.1, AIB11786.1, AIB11787.1, AIB11788.1, AIB11789.1, AIB11790.1, AIB11791.1, AIB11792.1, AIB11793.1, AIB11794.1, AIB11795.1, AIB11807.1, AIB11808.1, AIB11809.1, AIB11810.1, AIB11811.1, AIB11812.1, AIB11813.1, AIB11815.1, AIB11816.1, AIB11817.1, AIB11818.1, AIB11819.1, AIB11820.1, AIB11821.1, AIB11822.1, AIB11883.1, AIB11884.1, AIB12255.1, AIB12256.1, AIB12257.1, AIB12258.1, AIB12259.1, AIB12745.1, AIB12746.1 -> Mostly uncharacterized, incl. Helix-turn-helix domain, and Parallel beta-helix repeats
AIB11778.1, AIB11779.1, AIB11780.1, AIB11781.1, AIB11782.1, AIB11783.1, AIB11784.1, AIB11785.1, AIB11786.1, AIB11787.1, AIB11788.1, AIB11789.1, AIB11790.1, AIB11791.1, AIB11792.1, AIB11793.1, AIB11794.1, AIB11795.1, AIB11883.1, AIB11884.1, AIB12255.1, AIB12256.1, AIB12257.1, AIB12258.1, AIB12259.1, AIB12745.1, AIB12746.1 -> Mostly uncharacterized, incl. Helix-turn-helix domain, and Parallel beta-helix repeats
AIB11778.1, AIB11779.1, AIB11780.1, AIB11781.1, AIB11782.1, AIB11783.1, AIB11784.1, AIB11785.1, AIB11786.1, AIB11787.1, AIB11788.1, AIB11789.1, AIB11790.1, AIB11791.1, AIB11792.1, AIB11793.1, AIB11794.1, AIB11795.1, AIB11883.1, AIB11884.1 -> Mostly uncharacterized, incl. Helix-turn-helix domain, and Parallel beta-helix repeats
AIB11781.1, AIB11782.1, AIB11783.1, AIB11784.1, AIB11785.1, AIB11786.1, AIB11787.1, AIB11788.1, AIB11789.1, AIB11790.1, AIB11791.1, AIB11792.1, AIB11793.1, AIB11794.1, AIB11795.1 -> Mostly uncharacterized, incl. Parallel beta-helix repeats, and Transposase activity
AIB10490.1, AIB10610.1, AIB10684.1, gpmI, AIB11011.1, AIB11090.1, AIB11155.1, alaS, AIB11234.1, AIB11238.1, AIB11434.1, AIB11526.1, AIB11536.1, AIB11664.1, AIB12049.1, AIB12151.1, AIB12170.1, AIB12206.1, AIB12359.1, AIB12382.1, AIB12503.1, hisS, AIB12526.1, AIB12838.1, AIB12932.1, AIB13185.1 -> Mixed, incl. Tetratricopeptide repeats, and Membrane-bounded organelle
AIB11790.1, AIB11791.1, AIB11792.1, AIB11793.1, AIB11794.1 -> Mixed, incl. Transposase activity, and Coiled coil
AIB10490.1, AIB10610.1, AIB10684.1, gpmI, AIB11090.1, AIB11155.1, alaS, AIB11234.1, AIB11434.1, AIB11536.1, AIB11664.1, AIB12049.1, AIB12382.1, hisS, AIB12526.1, AIB12838.1, AIB12932.1 -> Mixed, incl. TPR repeat, and Domain of unknown function DUF29
AIB11782.1, AIB11783.1, AIB11784.1, AIB11785.1, AIB11786.1, AIB11787.1 -> Mostly uncharacterized, incl. Parallel beta-helix repeats
AIB10490.1, AIB10610.1, AIB10684.1, AIB11090.1, AIB11155.1, alaS, AIB11234.1, AIB11664.1, AIB12382.1, AIB12838.1, AIB12932.1 -> Mixed, incl. ANK repeat, and Tetratricopeptide repeats
AIB12255.1, AIB12256.1, AIB12257.1, AIB12258.1, AIB12259.1 -> Mixed, incl. Helix-turn-helix XRE-family like proteins
AIB11811.1, AIB11812.1, AIB11813.1, AIB11815.1, AIB11816.1, AIB11817.1, AIB11818.1, AIB11819.1, AIB11820.1, AIB11821.1, AIB11822.1 -> Mostly uncharacterized, incl. Pfam phage integrase family, and Class I MHC mediated antigen processing & presentation
AIB11811.1, AIB11812.1, AIB11813.1, AIB11815.1, AIB11816.1, AIB11817.1 -> Mixed, incl. protein-DNA complex, and Exonuclease activity
AIB10610.1, AIB10684.1, alaS, AIB12382.1, AIB12838.1, AIB12932.1 -> Mixed, incl. Tetratricopeptide repeats, and ANK repeat
AIB12151.1, AIB12170.1, AIB12206.1, AIB12359.1, AIB12503.1 -> Other types of O-glycan biosynthesis, and Glycosyl transferases group 1
AIB10942.1, AIB11247.1, AIB11685.1, AIB11762.1, degP2, AIB12565.1 -> Trypsin-like peptidase domain, and Proteasome
AIB10447.1, trxA, AIB10562.1, msrB, grxC, AIB10617.1, ggt, AIB10760.1, AIB10787.1, AIB10941.1, AIB10980.1, AIB11272.1, AIB11303.1, gor, AIB11939.1, AIB11972.1, msrA, trxB, AIB12811.1, AIB12829.1 -> Glutathione metabolism, and Cellular response to chemical stress
trxA, AIB10562.1, AIB10760.1, AIB10787.1, AIB11303.1, gor, AIB11939.1, AIB11972.1, trxB, AIB12811.1, AIB12829.1 -> Redox-active center, and Glutathione S-transferase, C-terminal domain
trxA, AIB10562.1, gor, AIB11939.1, trxB, AIB12829.1 -> Pyridine nucleotide-disulphide oxidoreductase, and AhpC/TSA family
AIB10760.1, AIB10787.1, AIB11303.1, AIB11972.1, AIB12811.1 -> Glutathione S-transferase, C-terminal domain, and Glutathione S-transferase, N-terminal domain
AIB10447.1, ggt, AIB10941.1, AIB10980.1, AIB11272.1 -> Mixed, incl. Omega peptidase activity, and Hydrolase activity, acting on carbon-nitrogen (but not peptide) bonds, in cyclic amides
dnaA, AIB10563.1, recQ, AIB10631.1, AIB10779.1, dnaE1, AIB10783.1, dnaX, AIB10806.1, recR, uvrD, recN, ligA, recA, AIB11236.1, topB, AIB11426.1, recG, AIB11537.1, dnaB, AIB11697.1, AIB11704.1, uvrC, AIB11814.1, AIB11882.1, lexA, dnaE2, queG, mutL, AIB12442.1, AIB12542.1, AIB12663.1, AIB12781.1, AIB12885.1, AIB12896.1, AIB12915.1, mutS, xthA, AIB13080.1, ogt, dnaQ, coaE, AIB13095.1, AIB13096.1, AIB13130.1, nth, mutM, AIB13187.1 -> Catalytic activity, acting on DNA, and DNA repair
dnaA, AIB10563.1, recQ, AIB10631.1, AIB10779.1, dnaE1, AIB10783.1, dnaX, uvrD, recN, ligA, recA, AIB11236.1, topB, AIB11426.1, recG, AIB11537.1, dnaB, AIB11697.1, uvrC, AIB11814.1, AIB11882.1, lexA, dnaE2, queG, mutL, AIB12442.1, AIB12542.1, AIB12781.1, AIB12896.1, mutS, xthA, AIB13080.1, ogt, dnaQ, coaE, AIB13095.1, AIB13096.1, AIB13130.1, nth, mutM, AIB13187.1 -> Mismatch repair, and DNA repair
dnaA, AIB10563.1, recQ, AIB10631.1, AIB10779.1, dnaE1, AIB10783.1, dnaX, uvrD, recN, ligA, recA, AIB11236.1, topB, AIB11426.1, recG, AIB11537.1, dnaB, AIB11697.1, uvrC, AIB11814.1, AIB11882.1, lexA, dnaE2, queG, mutL, AIB12442.1, AIB12542.1, AIB12781.1, AIB12896.1, mutS, xthA, AIB13080.1, ogt, dnaQ, AIB13130.1, nth -> Mismatch repair, and DNA repair
AIB10563.1, recQ, AIB10631.1, AIB10779.1, dnaE1, AIB10783.1, dnaX, uvrD, recN, ligA, recA, topB, AIB11426.1, recG, AIB11697.1, uvrC, AIB11814.1, AIB11882.1, lexA, dnaE2, mutL, AIB12781.1, mutS, AIB13080.1, dnaQ -> Mismatch repair, and SOS response
recQ, AIB10779.1, AIB10783.1, uvrD, recN, ligA, recA, topB, recG, uvrC, AIB11882.1, lexA, mutL, mutS -> DNA damage, and DNA conformation change
recQ, topB, AIB11882.1, mutL, mutS -> Mismatch repair, and DHHA1 domain
AIB10779.1, AIB10783.1, recN, recA, lexA -> SOS response, and Damaged DNA binding
AIB10631.1, dnaE1, dnaX, AIB11426.1, AIB11697.1, AIB11814.1, dnaE2, AIB12781.1, AIB13080.1, dnaQ -> DNA polymerase activity
dnaX, AIB11697.1, dnaE2, AIB13080.1, dnaQ -> DNA polymerase complex, and DNA-directed DNA polymerase
AIB11236.1, AIB11537.1, queG, AIB12542.1, xthA, ogt, AIB13130.1, nth -> Base excision repair, and 6-O-methylguanine DNA methyltransferase, DNA binding domain
coaE, AIB13095.1, AIB13096.1, mutM, AIB13187.1 -> Mixed, incl. Coenzyme A biosynthesis, and Serine/threonine-protein kinase
AIB10806.1, recR, AIB11704.1, AIB12663.1, AIB12885.1, AIB12915.1 -> Pfam phage integrase family, and Response to radiation
AIB10615.1, AIB11949.1, AIB11968.1, AIB12530.1, AIB12531.1, sfsA, map1, radC, AIB12535.1, AIB12985.1 -> Mixed, incl. Horizontal gene transfer, and Subunit ChlI of Mg-chelatase
AIB12530.1, AIB12531.1, sfsA, map1, AIB12535.1 -> Mixed, incl. Metalloaminopeptidase activity, and Tellurite resistance protein TerB
AIB10615.1, AIB11949.1, AIB11968.1, radC, AIB12985.1 -> Mixed, incl. Horizontal gene transfer, and Subunit ChlI of Mg-chelatase
